# Streptomycin biosynthesis - Selenomonas dianae
KEGG pathway sdia00521
Organism: Selenomonas dianae (Prokaryotes > Bacteria > other Bacillota > Selenomonas)
Genes are placed on KEGG's reference pathway by orthology. The organism may not use every step.
Class: Metabolism > Biosynthesis of other secondary metabolites

Streptomycin is an aminocyclitol-aminoglycoside antibiotic produced by Streptomyces griseus. Streptomycin consists of aminocyclitol (streptidine), 6-deoxyhexose (streptose), and N-methyl-L-glucosamine moieties, which are formed by independent biosynthetic pathways. All of the moieties are derived from D-glucose. The streptidine moiety is synthesized via myo-inositol, which is then oxidized at C-1 and transaminated to give scyllo-inosamine. After phosphorylation, the compound is transamidinated by arginine. The same procedure is repeated at the C-3 position. The streptose moiety is made from D-glucose via a dTDP-glucose pathway. The exact biosynthetic route for the N-methyl-L-glucosamine moiety is unknown, though the biosynthetic gene cluster have been proposed.

## dTDP-L-Rha biosynthesis, Glc-1P => dTDP-L-Rha (module M00793, complete in this genome)
1) D-Glucose 1-phosphate => dTDP-glucose. dTTP + D-Glucose 1-phosphate <=> Diphosphate + dTDP-glucose (R02328, EC 2.7.7.24). Catalysed by glucose-1-phosphate thymidylyltransferase: rfbA (QU667_07590).
2) dTDP-glucose => dTDP-4-oxo-6-deoxy-D-glucose. dTDP-glucose <=> dTDP-4-oxo-6-deoxy-D-glucose + H2O (R06513, EC 4.2.1.46). Catalysed by dTDP-glucose 4,6-dehydratase: rfbB (QU667_04420).
3) dTDP-4-oxo-6-deoxy-D-glucose <=> dTDP-4-dehydro-beta-L-rhamnose (R06514, EC 5.1.3.13). Catalysed by dTDP-4-dehydrorhamnose 3,5-epimerase: rfbC (QU667_07585).
4) dTDP-4-dehydro-beta-L-rhamnose => dTDP-L-rhamnose. dTDP-L-rhamnose + NADP+ <=> dTDP-4-dehydro-beta-L-rhamnose + NADPH + H+ (R02777, EC 1.1.1.133). Catalysed by dTDP-4-dehydrorhamnose reductase: rfbD (QU667_10175).

## Further reactions
* D-Glucose => D-Glucose 6-phosphate. ATP + D-Glucose <=> ADP + D-Glucose 6-phosphate (R00299, EC 2.7.1.1). Catalysed by hexokinase: QU667_01730.

## Compounds on the reference map, across all species
D-Glucose; D-Glucose 6-phosphate; D-Glucose 1-phosphate; myo-Inositol; Streptomycin; dTDP-4-dehydro-beta-L-rhamnose; 2,4,6/3,5-Pentahydroxycyclohexanone; dTDP-glucose; Streptidine 6-phosphate; Streptomycin 6-phosphate; 1-Amino-1-deoxy-scyllo-inositol; Dihydrostreptomycin 6-phosphate; 1-Amino-1-deoxy-scyllo-inositol 4-phosphate; 1-Guanidino-1-deoxy-scyllo-inositol 4-phosphate; 1D-1-Guanidino-3-amino-1,3-dideoxy-scyllo-inositol; dTDP-L-rhamnose; dTDP-L-dihydrostreptose; 1D-myo-Inositol 3-phosphate; 1-Guanidino-1-deoxy-scyllo-inositol; 1D-1-Guanidino-1-deoxy-3-dehydro-scyllo-inositol; O-(1->4)-alpha-L-Dihydrostreptosyl-streptidine 6-phosphate; NDP-N-methyl-L-glucosamine; N1-Amidinostreptamine 6-phosphate; dTDP-4-oxo-6-deoxy-D-glucose

## Modules complete in this genome
* dTDP-L-Rha biosynthesis, Glc-1P => dTDP-L-Rha (M00793)

## Drugs
* Streptomycin (INN)

## Related pathways
* Polyketide sugar unit biosynthesis
